Ribosome 30S subunit in Labilibaculum antarcticum SPP2

Genome GCF_002356295.1 (Bacteroidota); 21 of 21 orthologous groups present.

- RpsA, Ribosomal protein S1 (COG0539): ALGA_RS15620 (WP_096430693.1, 601 aa)
- RpsB, Ribosomal protein S2 (COG0052): ALGA_RS07660 (WP_096428766.1, 301 aa)
- RpsC, Ribosomal protein S3 (COG0092): ALGA_RS05875 (WP_096428442.1, 236 aa)
- RpsD, Ribosomal protein S4 or related protein (COG0522): ALGA_RS05775 (WP_096428424.1, 202 aa)
- RpsE, Ribosomal protein S5 (COG0098): ALGA_RS05820 (WP_096428431.1, 170 aa)
- RpsF, Ribosomal protein S6 (COG0360): ALGA_RS20535 (WP_096432496.1, 116 aa)
- RpsG, Ribosomal protein S7 (COG0049): ALGA_RS05920 (WP_096428451.1, 158 aa)
- RpsH, Ribosomal protein S8 (COG0096): ALGA_RS05835 (WP_096428434.1, 131 aa)
- RpsI, Ribosomal protein S9 (COG0103): ALGA_RS07655 (WP_096428765.1, 128 aa)
- RpsJ, Ribosomal protein S10 (COG0051): ALGA_RS05910 (WP_096428449.1, 101 aa)
- RpsK, Ribosomal protein S11 (COG0100): ALGA_RS05780 (WP_096428425.1, 129 aa)
- RpsL, Ribosomal protein S12 (COG0048): ALGA_RS05925 (WP_096428452.1, 126 aa)
- RpsM, Ribosomal protein S13 (COG0099): ALGA_RS05785 (WP_096428426.1, 125 aa)
- RpsN, Ribosomal protein S14 (COG0199): ALGA_RS05840 (WP_096428435.1, 89 aa)
- RpsO, Ribosomal protein S15P/S13E (COG0184): ALGA_RS11850 (WP_096429496.1, 89 aa)
- RpsP, Ribosomal protein S16 (COG0228): ALGA_RS07070 (WP_096428660.1, 230 aa)
- RpsQ, Ribosomal protein S17 (COG0186): ALGA_RS05860 (WP_096428439.1, 84 aa)
- RpsR, Ribosomal protein S18 (COG0238): ALGA_RS20540 (WP_096432498.1, 89 aa)
- RpsS, Ribosomal protein S19 (COG0185): ALGA_RS05885 (WP_096428444.1, 89 aa)
- RpsT, Ribosomal protein S20 (COG0268): ALGA_RS07245 (WP_096428693.1, 84 aa)
- RpsU, Ribosomal protein S21 (COG0828): ALGA_RS13215 (WP_096429744.1, 63 aa)
